Pathway: Phenylalanine, tyrosine and tryptophan biosynthesis - Saccharibacillus brassicae
KEGG pathway saca00400
Organism: Saccharibacillus brassicae (Prokaryotes > Bacteria > Bacilli > Saccharibacillus)
Projected from a reference pathway through KEGG orthologs, so not all of it need apply to this organism.
Class: Metabolism > Amino acid metabolism

[Shikimate pathway, phosphoenolpyruvate + erythrose-4P => chorismate (module M00022, complete in this genome)]
Step 1: Phosphoenolpyruvate + D-Erythrose 4-phosphate => 2-Dehydro-3-deoxy-D-arabino-heptonate 7-phosphate. Phosphoenolpyruvate + D-Erythrose 4-phosphate + H2O <=> 2-Dehydro-3-deoxy-D-arabino-heptonate 7-phosphate + Orthophosphate (R01826, EC 2.5.1.54). Catalysed by 3-deoxy-7-phosphoheptulonate synthase: aroF (FFV09_17780).
Step 2: 2-Dehydro-3-deoxy-D-arabino-heptonate 7-phosphate => 3-Dehydroquinate. 2-Dehydro-3-deoxy-D-arabino-heptonate 7-phosphate <=> 3-Dehydroquinate + Orthophosphate (R03083, EC 4.2.3.4). Catalysed by 3-dehydroquinate synthase: FFV09_00725.
Step 3: 3-Dehydroquinate <=> 3-Dehydroshikimate. 3-Dehydroquinate <=> 3-Dehydroshikimate + H2O (R03084, EC 4.2.1.10). Catalysed by 3-dehydroquinate dehydratase I: FFV09_15095.
Step 4: 3-Dehydroshikimate <=> Shikimate. Shikimate + NADP+ <=> 3-Dehydroshikimate + NADPH + H+ (R02413, EC 1.1.1.25). Catalysed by shikimate dehydrogenase: FFV09_03390.
Step 5: Shikimate => Shikimate 3-phosphate. ATP + Shikimate <=> ADP + Shikimate 3-phosphate (R02412, EC 2.7.1.71). Catalysed by shikimate kinase: FFV09_05300.
Step 6: Shikimate 3-phosphate <=> 5-O-(1-Carboxyvinyl)-3-phosphoshikimate. Phosphoenolpyruvate + Shikimate 3-phosphate <=> Orthophosphate + 5-O-(1-Carboxyvinyl)-3-phosphoshikimate (R03460, EC 2.5.1.19). Catalysed by 3-phosphoshikimate 1-carboxyvinyltransferase: aroA (FFV09_02110).
Step 7: 5-O-(1-Carboxyvinyl)-3-phosphoshikimate => Chorismate. 5-O-(1-Carboxyvinyl)-3-phosphoshikimate <=> Chorismate + Orthophosphate (R01714, EC 4.2.3.5). Catalysed by chorismate synthase: aroC (FFV09_00730).

[Tryptophan biosynthesis, chorismate => tryptophan (module M00023, complete in this genome)]
Step 1: Chorismate => Anthranilate. Chorismate + Ammonia <=> Anthranilate + Pyruvate + H2O (R00985, EC 4.1.3.27). Catalysed by anthranilate synthase: FFV09_22380. Alternatively: Chorismate + L-Glutamine <=> Anthranilate + Pyruvate + L-Glutamate (R00986, EC 4.1.3.27). Catalysed by anthranilate synthase: FFV09_22380.
Step 2: Anthranilate <=> N-(5-Phospho-D-ribosyl)anthranilate. N-(5-Phospho-D-ribosyl)anthranilate + Diphosphate <=> Anthranilate + 5-Phospho-alpha-D-ribose 1-diphosphate (R01073, EC 2.4.2.18). Catalysed by anthranilate phosphoribosyltransferase: trpD (FFV09_00715), FFV09_12080.
Step 3: N-(5-Phospho-D-ribosyl)anthranilate <=> 1-(2-Carboxyphenylamino)-1-deoxy-D-ribulose 5-phosphate (R03509, EC 5.3.1.24). Catalysed by phosphoribosylanthranilate isomerase: FFV09_00705.
Step 4: 1-(2-Carboxyphenylamino)-1-deoxy-D-ribulose 5-phosphate <=> Indoleglycerol phosphate. 1-(2-Carboxyphenylamino)-1-deoxy-D-ribulose 5-phosphate <=> Indoleglycerol phosphate + CO2 + H2O (R03508, EC 4.1.1.48). Catalysed by indole-3-glycerol phosphate synthase: trpC (FFV09_00710).
Step 5: Indoleglycerol phosphate <=> L-Tryptophan. L-Serine + Indoleglycerol phosphate <=> L-Tryptophan + D-Glyceraldehyde 3-phosphate + H2O (R02722, EC 4.2.1.20). Catalysed by tryptophan synthase alpha chain: FFV09_00695; tryptophan synthase beta chain: trpB (FFV09_00700).

[Phenylalanine biosynthesis, chorismate => phenylpyruvate => phenylalanine (module M00024, partly present)]
Step 1: Chorismate <=> Prephenate (R01715, EC 5.4.99.5). Catalysed by chorismate mutase: aroH (FFV09_00720); chorismate mutase: FFV09_03950.
Step 2: Prephenate => Phenylpyruvate. Prephenate <=> Phenylpyruvate + H2O + CO2 (R01373, EC 4.2.1.51). Catalysed by prephenate dehydratase: pheA (FFV09_03935).
Step 3: Phenylpyruvate <=> L-Phenylalanine. L-Phenylalanine + 2-Oxoglutarate <=> Phenylpyruvate + L-Glutamate (R00694, EC 2.6.1.9). Catalysed by histidinol-phosphate aminotransferase: FFV09_00690.

[Tyrosine biosynthesis, chorismate => HPP => tyrosine (module M00025, partly present)]
Step 1: Chorismate <=> Prephenate. Reaction R01715 (aroH, FFV09_03950), as in step 1 of module M00024.
Step 2: Prephenate <=> 3-(4-Hydroxyphenyl)pyruvate. Prephenate + NAD+ <=> 3-(4-Hydroxyphenyl)pyruvate + CO2 + NADH + H+ (R01728, EC 1.3.1.12). Catalysed by prephenate dehydrogenase: FFV09_00685.
Step 3: 3-(4-Hydroxyphenyl)pyruvate <=> L-Tyrosine. L-Tyrosine + 2-Oxoglutarate <=> 3-(4-Hydroxyphenyl)pyruvate + L-Glutamate (R00734, EC 2.6.1.9). Catalysed by histidinol-phosphate aminotransferase: FFV09_00690.

[Further reactions]
  L-Arogenate => L-Phenylalanine. L-Arogenate <=> L-Phenylalanine + H2O + CO2 (R00691, EC 4.2.1.51). Catalysed by prephenate dehydratase: pheA.
  Indoleglycerol phosphate <=> Indole. Indoleglycerol phosphate <=> Indole + D-Glyceraldehyde 3-phosphate (R02340, EC 4.2.1.20). Catalysed by tryptophan synthase alpha chain: FFV09_00695; tryptophan synthase beta chain: trpB.
  Indole => L-Tryptophan. L-Serine + Indole <=> L-Tryptophan + H2O (R00674, EC 4.2.1.20). Catalysed by tryptophan synthase alpha chain: FFV09_00695; tryptophan synthase beta chain: trpB.

[Modules complete in this genome]
  Shikimate pathway, phosphoenolpyruvate + erythrose-4P => chorismate (M00022)
  Tryptophan biosynthesis, chorismate => tryptophan (M00023)
